Organism: Rattus norvegicus

Receptors in cell-cell communication lists:
1. [this ligand]: listed by ConnectomeDB2025; inferred from the human pair; PMID 25171406

Ligand: Pcdhb22